A KEGG organism pathway
Organism: Nocardia terpenica (Prokaryotes > Bacteria > Actinomycetota > Nocardia)
The steps and any description are KEGG's general ones. This genome's genes are matched to them by orthology.

Reaction sequence 1:
1. L-Aspartate => 4-Phospho-L-aspartate. ATP + L-Aspartate <=> ADP + 4-Phospho-L-aspartate (R00480, EC 2.7.2.4). Catalysed by aspartate kinase: CRH09_02345.
2. 4-Phospho-L-aspartate => L-Aspartate 4-semialdehyde. L-Aspartate 4-semialdehyde + Orthophosphate + NADP+ <=> 4-Phospho-L-aspartate + NADPH + H+ (R02291, EC 1.2.1.11). Catalysed by aspartate-semialdehyde dehydrogenase: CRH09_02350.
3. L-Aspartate 4-semialdehyde => (2S,4S)-4-Hydroxy-2,3,4,5-tetrahydrodipicolinate. L-Aspartate 4-semialdehyde + Pyruvate <=> (2S,4S)-4-Hydroxy-2,3,4,5-tetrahydrodipicolinate + H2O (R10147, EC 4.3.3.7). Catalysed by 4-hydroxy-tetrahydrodipicolinate synthase: CRH09_20345, dapA (CRH09_25395), dapA (CRH09_36835).
4. (2S,4S)-4-Hydroxy-2,3,4,5-tetrahydrodipicolinate => 2,3,4,5-Tetrahydrodipicolinate. 2,3,4,5-Tetrahydrodipicolinate + NAD+ + H2O <=> (2S,4S)-4-Hydroxy-2,3,4,5-tetrahydrodipicolinate + NADH + H+ (R04198, EC 1.17.1.8). Catalysed by 4-hydroxy-tetrahydrodipicolinate reductase: CRH09_25465. Alternatively: 2,3,4,5-Tetrahydrodipicolinate + NADP+ + H2O <=> (2S,4S)-4-Hydroxy-2,3,4,5-tetrahydrodipicolinate + NADPH + H+ (R04199, EC 1.17.1.8). Catalysed by 4-hydroxy-tetrahydrodipicolinate reductase: CRH09_25465.
5. 2,3,4,5-Tetrahydrodipicolinate => N-Succinyl-2-L-amino-6-oxoheptanedioate. Succinyl-CoA + 2,3,4,5-Tetrahydrodipicolinate + H2O <=> CoA + N-Succinyl-2-L-amino-6-oxoheptanedioate (R04365, EC 2.3.1.117). Catalysed by 2,3,4,5-tetrahydropyridine-2,6-dicarboxylate N-succinyltransferase: dapD (CRH09_33455).
6. N-Succinyl-2-L-amino-6-oxoheptanedioate <=> N-Succinyl-LL-2,6-diaminoheptanedioate. N-Succinyl-LL-2,6-diaminoheptanedioate + 2-Oxoglutarate <=> N-Succinyl-2-L-amino-6-oxoheptanedioate + L-Glutamate (R04475, EC 2.6.1.17). Catalysed by acetylornithine/N-succinyldiaminopimelate aminotransferase: CRH09_13630; N-succinyldiaminopimelate aminotransferase: CRH09_04035.
7. N-Succinyl-LL-2,6-diaminoheptanedioate => LL-2,6-Diaminoheptanedioate. N-Succinyl-LL-2,6-diaminoheptanedioate + H2O <=> Succinate + LL-2,6-Diaminoheptanedioate (R02734, EC 3.5.1.18). Catalysed by succinyl-diaminopimelate desuccinylase: CRH09_33450.
8. LL-2,6-Diaminoheptanedioate <=> meso-2,6-Diaminoheptanedioate (R02735, EC 5.1.1.7). Catalysed by diaminopimelate epimerase: CRH09_25170.
9. meso-2,6-Diaminoheptanedioate => L-Lysine. meso-2,6-Diaminoheptanedioate <=> L-Lysine + CO2 (R00451, EC 4.1.1.20). Catalysed by diaminopimelate decarboxylase: lysA (CRH09_07010), lysA (CRH09_09175), CRH09_20990, CRH09_34600.

Further reactions:
- 2-Oxoadipate <=> L-2-Aminoadipate. L-2-Aminoadipate + 2-Oxoglutarate <=> 2-Oxoadipate + L-Glutamate (R01939, EC 2.6.1.39). Catalysed by 2-aminoadipate transaminase: CRH09_06440.
- meso-2,6-Diaminoheptanedioate => UDP-N-acetylmuramoyl-L-alanyl-gamma-D-glutamyl-meso-2,6-diaminopimelate. ATP + UDP-N-acetylmuramoyl-L-alanyl-D-glutamate + meso-2,6-Diaminoheptanedioate <=> ADP + Orthophosphate + UDP-N-acetylmuramoyl-L-alanyl-gamma-D-glutamyl-meso-2,6-diaminopimelate (R02788, EC 6.3.2.13). Catalysed by UDP-N-acetylmuramoyl-L-alanyl-D-glutamate--2,6-diaminopimelate ligase: CRH09_12650.
- UDP-N-acetylmuramoyl-L-alanyl-gamma-D-glutamyl-meso-2,6-diaminopimelate => UDP-N-acetylmuramoyl-L-alanyl-D-glutamyl-6-carboxy-L-lysyl-D-alanyl-D-alanine. ATP + UDP-N-acetylmuramoyl-L-alanyl-gamma-D-glutamyl-meso-2,6-diaminopimelate + D-Alanyl-D-alanine <=> ADP + Orthophosphate + UDP-N-acetylmuramoyl-L-alanyl-D-glutamyl-6-carboxy-L-lysyl-D-alanyl-D-alanine (R04617, EC 6.3.2.10). Catalysed by UDP-N-acetylmuramoyl-tripeptide--D-alanyl-D-alanine ligase: CRH09_12655.
- L-Homoserine <=> L-Aspartate 4-semialdehyde. L-Homoserine + NAD+ <=> L-Aspartate 4-semialdehyde + NADH + H+ (R01773, EC 1.1.1.3). Catalysed by homoserine dehydrogenase: CRH09_07015.
- L-Homoserine <=> L-Aspartate 4-semialdehyde. L-Homoserine + NADP+ <=> L-Aspartate 4-semialdehyde + NADPH + H+ (R01775, EC 1.1.1.3). Catalysed by homoserine dehydrogenase: CRH09_07015.

Compounds on the reference map, across all species:
Acetyl-CoA; 2-Oxoglutarate; L-Lysine; L-Aspartate; L-Homoserine; 2-Oxoadipate; L-Aspartate 4-semialdehyde; N6-(L-1,3-Dicarboxypropyl)-L-lysine; LL-2,6-Diaminoheptanedioate; meso-2,6-Diaminoheptanedioate; L-2-Aminoadipate; (R)-2-Hydroxybutane-1,2,4-tricarboxylate; 4-Phospho-L-aspartate; L-2-Amino-6-oxoheptanedioate; 2,3,4,5-Tetrahydrodipicolinate; (Z)-But-1-ene-1,2,4-tricarboxylate; L-2-Aminoadipate 6-semialdehyde; N6-Acetyl-LL-2,6-diaminoheptanedioate; N-Succinyl-LL-2,6-diaminoheptanedioate; N-Succinyl-2-L-amino-6-oxoheptanedioate; UDP-N-acetylmuramoyl-L-alanyl-gamma-D-glutamyl-meso-2,6-diaminopimelate; UDP-N-acetylmuramoyl-L-alanyl-D-glutamyl-6-carboxy-L-lysyl-D-alanyl-D-alanine; alpha-Aminoadipoyl-S-acyl enzyme; N-Acetyl-L-2-amino-6-oxopimelate; L-2-Aminoadipate adenylate; Homoisocitrate; L-Pyrrolysine; LysW-gamma-L-alpha-aminoadipate; LysW-gamma-L-alpha-aminoadipyl 6-phosphate; LysW-gamma-L-alpha-aminoadipate 6-semialdehyde; LysW-gamma-L-lysine; (2S,4S)-4-Hydroxy-2,3,4,5-tetrahydrodipicolinate; (2R,3R)-3-Methylornithine; (2R,3R)-3-Methylornithinyl-N6-lysine; (2R,3R)-3-Methylglutamyl-5-semialdehyde-N6-lysine

This pathway is Lysine biosynthesis - Nocardia terpenica.
KEGG pathway ntp00300
Class: Metabolism > Amino acid metabolism

Modules complete in this genome:
- Lysine biosynthesis, succinyl-DAP pathway, aspartate => lysine (M00016)

Related pathways:
- Glycolysis / Gluconeogenesis; Citrate cycle (TCA cycle); Alanine, aspartate and glutamate metabolism; Glycine, serine and threonine metabolism; Lysine degradation; Peptidoglycan biosynthesis; Pyruvate metabolism
